Organism: Chitinimonas arctica. Proteins placed by automatic annotation (unreviewed entries).

Sub-pathway: pyridoxine 5'-phosphate from D-erythrose 4-phosphate
Step 3 of 5: phosphoserine transaminase (EC 2.6.1.52). Genes: serC (FNU76_17780, A0A516SIR6)
  O-phospho-L-serine + 2-oxoglutarate = 3-phosphooxypyruvate + L-glutamate [RHEA:14329]
  4-(phosphooxy)-L-threonine + 2-oxoglutarate = (R)-3-hydroxy-2-oxo-4-phosphooxybutanoate + L-glutamate [RHEA:16573]
Step 4 of 5: 4-hydroxythreonine-4-phosphate dehydrogenase (EC 1.1.1.262). Genes: pdxA (FNU76_12315, A0A516SG23)
  4-(phosphooxy)-L-threonine + NAD(+) = 3-amino-2-oxopropyl phosphate + CO2 + NADH [RHEA:32275]
Step 5 of 5: pyridoxine 5'-phosphate synthase (EC 2.6.99.2). Genes: pdxJ (FNU76_18665, A0A516SJ90)
  3-amino-2-oxopropyl phosphate + 1-deoxy-D-xylulose 5-phosphate = pyridoxine 5'-phosphate + phosphate + 2 H2O + H(+) [RHEA:15265]

Pathway: pyridoxine 5'-phosphate biosynthesis (cofactor biosynthesis) in Chitinimonas arctica.
